# Cdc5l
Organism: Rattus norvegicus (translated from human by orthology)
Identifier: A0A8I6A562

Regulation collected from pathway and interaction resources:
- Cdk1 (Cyclin-dependent kinase 1) activates Cdc5l [NetworKIN, SIGNOR; PMID 17570479, 27210759]
- A0A0G2K8L3 inhibits Cdc5l [SIGNOR; PMID 32059558]
- Melk acts on Cdc5l [HPRD, PhosphoPoint; PMID 16216881]
- Ttf2 activates Cdc5l [HPRD, IntAct, SIGNOR; PMID 12927788]
- Signalling regulators without a cited paper, each acts on Cdc5l: Cdk2 [PhosphoSite, iPTMnet]
- A0A0G2JSI8 regulates transcription of Cdc5l [HTRIdb; PMID 20610535]
- Binding partners, no direction known: A0A0G2JWS4 [DOMINO, HPRD, Lit-BM-17, SPIKE; PMID 10827081, 16189514]; A0A0G2K2H2 [HPRD, Lit-BM-17, SPIKE; PMID 15232106, 16189514]; A0A0G2K736 [HINT, IntAct, Lit-BM-17, SPIKE; PMID 20467437, 17043677, 31413325, 17145710]; A0A8I6A5Q5 [BioGRID, HINT, HPRD, IntAct, Lit-BM-17, SPIKE; PMID 14576297, 11544257, 17353931, 20176811, 20467437, 33961781, 36867703, 11101529, 17145710]; A0A8I6A918 [HPRD, Lit-BM-17, SPIKE; PMID 15232106, 16189514]; A6IZS7 [HPRD, Lit-BM-17; PMID 15232106]; A6JLZ2 [HPRD, Lit-BM-17, SPIKE; PMID 15232106, 16189514]; Bcas2 [HINT, IntAct, Lit-BM-17; PMID 20176811, 20467437, 28076346, 28502770, 29301961, 29360106, 30705154, 30728453, 33007253, 33961781, 35705093, 36867703, 37165190, 22365833, 30021884, 11101529, 21536736]; Cdc5l [HINT, Lit-BM-17; PMID 20176811, 20467437, 19641227]; Crnkl1 [HINT, SPIKE; PMID 28076346, 28502770, 29301961, 29360106, 30705154, 30728453, 33007253, 35705093, 36867703, 37165190, 17043677, 17145710]; Crnkl1-ps1 [HINT, SPIKE; PMID 28076346, 28502770, 29301961, 29360106, 30705154, 30728453, 33007253, 35705093, 36867703, 37165190, 17043677, 17145710]; Ctnnbl1 [HINT, IntAct, Lit-BM-17; PMID 20176811, 24269683, 24598747, 35271311, 21385873]; Exoc7 [HINT, Lit-BM-17; PMID 20467437, 17043677]; Hook1 [HuRI, IntAct, SPIKE; PMID 17043677, 31413325, 32296183, 17145710]; Kansl1 [HINT, IntAct, Lit-BM-17, SPIKE; PMID 20467437, 17043677, 31413325, 17145710]; Mcm3 [HPRD, Lit-BM-17, SPIKE; PMID 15232106, 16189514]; Mcm5 [HPRD, SPIKE; PMID 15232106, 16189514]; Orc2 [HINT, HPRD, Lit-BM-17, SPIKE; PMID 20467437, 15232106, 16189514]; Ppp1ca [HINT, HPRD; PMID 20467437, 22940584, 10827081]; Ppp1r13b [HuRI, IntAct, SPIKE; PMID 17043677, 31413325, 32296183, 17145710]; Prpf19 [HINT, IntAct, Lit-BM-17; PMID 19633697, 20176811, 20467437, 20595234, 28076346, 28502770, 29301961, 29360106, 30705154, 30728453, 33007253, 33961781, 35271311, 35705093, 36867703, 37165190, 11101529, 17276391]; Sf3a2 [HINT, IntAct, SPIKE; PMID 20467437, 29360106, 29361316, 33243851, 35271311, 37165190, 17332742]; Smarcd1 [HINT, Lit-BM-17; PMID 20467437, 21988832]; Ywhag [DOMINO, HINT, HPRD, SPIKE; PMID 15324660, 17353931, 17145710]